Organism: Pedosphaera parvula Ellin514. Proteins placed by automatic annotation (unreviewed entries).

Member: D-alanine--D-alanine ligase (EC 6.3.2.4). Genes: ddl (Cflav_PD3395, B9XIG4)
  2 D-alanine + ATP = D-alanyl-D-alanine + ADP + phosphate + H(+) [RHEA:11224]
Member: UDP-N-acetylmuramate dehydrogenase (EC 1.3.1.98). Genes: murB (Cflav_PD3396, B9XIG5)
  UDP-N-acetyl-alpha-D-muramate + NADP(+) = UDP-N-acetyl-3-O-(1-carboxyvinyl)-alpha-D-glucosamine + NADPH + H(+) [RHEA:12248]
Member: UDP-N-acetylmuramoyl-L-alanine--D-glutamate ligase (EC 6.3.2.9). Genes: murD (Cflav_PD3400, B9XIG9)
  UDP-N-acetyl-alpha-D-muramoyl-L-alanine + D-glutamate + ATP = UDP-N-acetyl-alpha-D-muramoyl-L-alanyl-D-glutamate + ADP + phosphate + H(+) [RHEA:16429]
Member: UDP-N-acetylglucosamine 1-carboxyvinyltransferase (EC 2.5.1.7). Genes: murA (Cflav_PD5290, B9XCI7)
  phosphoenolpyruvate + UDP-N-acetyl-alpha-D-glucosamine = UDP-N-acetyl-3-O-(1-carboxyvinyl)-alpha-D-glucosamine + phosphate [RHEA:18681]
Member: UDP-N-acetylmuramoyl-tripeptide--D-alanyl-D-alanine ligase (EC 6.3.2.10). Genes: murF (Cflav_PD3402, B9XIH1)
  D-alanyl-D-alanine + UDP-N-acetyl-alpha-D-muramoyl-L-alanyl-gamma-D-glutamyl-meso-2,6-diaminopimelate + ATP = UDP-N-acetyl-alpha-D-muramoyl-L-alanyl-gamma-D-glutamyl-meso-2,6-diaminopimeloyl-D-alanyl-D-alanine + ADP + phosphate + H(+) [RHEA:28374]
Member: phospho-N-acetylmuramoyl-pentapeptide-transferase (EC 2.7.8.13). Genes: mraY (Cflav_PD3401, B9XIH0)
  UDP-N-acetyl-alpha-D-muramoyl-L-alanyl-gamma-D-glutamyl-meso-2,6-diaminopimeloyl-D-alanyl-D-alanine + di-trans,octa-cis-undecaprenyl phosphate = di-trans,octa-cis-undecaprenyl diphospho-N-acetyl-alpha-D-muramoyl-L-alanyl-D-glutamyl-meso-2,6-diaminopimeloyl-D-alanyl-D-alanine + UMP [RHEA:28386]
Member: undecaprenyldiphospho-muramoylpentapeptide beta-N-acetylglucosaminyltransferase (EC 2.4.1.227). Genes: murG (Cflav_PD3397, B9XIG6)
  di-trans,octa-cis-undecaprenyl diphospho-N-acetyl-alpha-D-muramoyl-L-alanyl-D-glutamyl-meso-2,6-diaminopimeloyl-D-alanyl-D-alanine + UDP-N-acetyl-alpha-D-glucosamine = di-trans,octa-cis-undecaprenyl diphospho-[N-acetyl-alpha-D-glucosaminyl-(1->4)]-N-acetyl-alpha-D-muramoyl-L-alanyl-D-glutamyl-meso-2,6-diaminopimeloyl-D-alanyl-D-alanine + UDP + H(+) [RHEA:31227]
Other members. Genes: amj (Cflav_PD6301, B9XD80), Cflav_PD4495 (B9XDU1), Cflav_PD3086 (B9XJG6), murJ (Cflav_PD2706, B9XJM6)

Pathway: peptidoglycan biosynthesis (cell wall biogenesis) in Pedosphaera parvula Ellin514.
